Chorismate biosynthesis in Pseudovibrio axinellae

Class: Metabolic intermediate biosynthesis. Proteins placed by automatic annotation (unreviewed entries).

Sub-pathway: chorismate from D-erythrose 4-phosphate and phosphoenolpyruvate
Step 2 of 7: 3-dehydroquinate synthase (EC 4.2.3.4). Genes: aroB (PsAD2_03260, A0A165WZ24)
  7-phospho-2-dehydro-3-deoxy-D-arabino-heptonate = 3-dehydroquinate + phosphate [RHEA:21968]
Step 3 of 7: 3-dehydroquinate dehydratase (EC 4.2.1.10). Genes: aroQ (PsAD2_03951, A0A165UP77)
  3-dehydroquinate = 3-dehydroshikimate + H2O [RHEA:21096]
Step 4 of 7: shikimate dehydrogenase (NADP(+)) (EC 1.1.1.25). Genes: aroE (PsAD2_01562, A0A165ZN09)
  shikimate + NADP(+) = 3-dehydroshikimate + NADPH + H(+) [RHEA:17737]
Step 5 of 7: shikimate kinase (EC 2.7.1.71). Genes: aroK_2 (PsAD2_03259, A0A165WZ06)
  shikimate + ATP = 3-phosphoshikimate + ADP + H(+) [RHEA:13121]
Step 6 of 7: 3-phosphoshikimate 1-carboxyvinyltransferase (EC 2.5.1.19). Genes: aroA (PsAD2_02136, A0A165YZR4)
  3-phosphoshikimate + phosphoenolpyruvate = 5-O-(1-carboxyvinyl)-3-phosphoshikimate + phosphate [RHEA:21256]
Step 7 of 7: chorismate synthase (EC 4.2.3.5). Genes: aroC (PsAD2_02358, A0A165YH89)
  5-O-(1-carboxyvinyl)-3-phosphoshikimate = chorismate + phosphate [RHEA:21020]
